Organism: Allium sativum
Source: MapMan bin assignment (PLAZA 5.0)

Genes assigned to this bin (7):
Asa4G06501, Asa7G00524, Asa1G03653, Asa0G01645, Asa3G05064, Asa0G01347, Asa7G04329

MapMan bin: Protein biosynthesis > organelle machinery > plastidial ribosome > large ribosomal subunit proteome > component psRPL22
Identifier: 17.7.2.1.20
Parent bin: Protein biosynthesis > organelle machinery > plastidial ribosome > large ribosomal subunit proteome
